Organism: Aequorivita aquimaris. Proteins placed by automatic annotation (unreviewed entries).

Sub-pathway: (S)-dihydroorotate from bicarbonate
Step 1 of 3: carbamoyl-phosphate synthase (glutamine-hydrolyzing) (EC 6.3.5.5); glutaminase (EC 3.5.1.2). Genes: carA (LS48_10300, A0A137RG67)
  hydrogencarbonate + L-glutamine + 2 ATP + H2O = carbamoyl phosphate + L-glutamate + 2 ADP + phosphate + 2 H(+) [RHEA:18633]
  L-glutamine + H2O = L-glutamate + NH4(+) [RHEA:15889]
Step 2 of 3: aspartate carbamoyltransferase (EC 2.1.3.2). Genes: pyrB (LS48_06650, A0A137RIY6)
  carbamoyl phosphate + L-aspartate = N-carbamoyl-L-aspartate + phosphate + H(+) [RHEA:20013]

Sub-pathway: orotate from (S)-dihydroorotate (quinone route)
Step 1 of 1: dihydroorotate dehydrogenase (quinone) (EC 1.3.5.2). Genes: pyrD (LS48_11515, A0A137RFV9)
  (S)-dihydroorotate + a quinone = orotate + a quinol [RHEA:30187]

Sub-pathway: UMP from orotate
Step 1 of 2: orotate phosphoribosyltransferase (EC 2.4.2.10). Genes: pyrE (LS48_09480, A0A137RH06)
  orotidine 5'-phosphate + diphosphate = orotate + 5-phospho-alpha-D-ribose 1-diphosphate [RHEA:10380]
Step 2 of 2: orotidine-5'-phosphate decarboxylase (EC 4.1.1.23). Genes: pyrF (LS48_09305, A0A137RGY1)
  orotidine 5'-phosphate + H(+) = UMP + CO2 [RHEA:11596]

Pathway: UMP biosynthesis via de novo pathway (pyrimidine metabolism) in Aequorivita aquimaris.
